A KEGG organism pathway
Organism: Paeniglutamicibacter sp. Y32M11 (Prokaryotes > Bacteria > Actinomycetota > Paeniglutamicibacter)
Projected from a reference pathway through KEGG orthologs, so not all of it need apply to this organism.

## Reaction sequence 1 (genes listed for only part of it)
1) L-Aspartate => 4-Phospho-L-aspartate. ATP + L-Aspartate <=> ADP + 4-Phospho-L-aspartate (R00480, EC 2.7.2.4). Catalysed by aspartate kinase: KUF55_01280.
2) 4-Phospho-L-aspartate => L-Aspartate 4-semialdehyde. L-Aspartate 4-semialdehyde + Orthophosphate + NADP+ <=> 4-Phospho-L-aspartate + NADPH + H+ (R02291, EC 1.2.1.11). Catalysed by aspartate-semialdehyde dehydrogenase: asd (KUF55_12550).
3) L-Aspartate 4-semialdehyde <=> L-Homoserine. L-Homoserine + NAD+ <=> L-Aspartate 4-semialdehyde + NADH + H+ (R01773, EC 1.1.1.3). Catalysed by homoserine dehydrogenase: KUF55_11340. Alternatively: L-Homoserine + NADP+ <=> L-Aspartate 4-semialdehyde + NADPH + H+ (R01775, EC 1.1.1.3). Catalysed by homoserine dehydrogenase: KUF55_11340.
4) L-Homoserine <=> O-Succinyl-L-homoserine. Succinyl-CoA + L-Homoserine <=> CoA + O-Succinyl-L-homoserine (R01777, EC 2.3.1.46). Catalysed by homoserine O-acetyltransferase/O-succinyltransferase: KUF55_04565.
5) O-Succinyl-L-homoserine => L-Cystathionine. O-Succinyl-L-homoserine + L-Cysteine <=> L-Cystathionine + Succinate (R03260, EC 2.5.1.48). Catalysed by cystathionine gamma-synthase: KUF55_02130, KUF55_03475, KUF55_12640.
6) From the product of step 3: L-Homoserine => O-Phospho-L-homoserine. ATP + L-Homoserine <=> ADP + O-Phospho-L-homoserine (R01771, EC 2.7.1.39). Catalysed by homoserine kinase: thrB (KUF55_11330).
7) O-Phospho-L-homoserine => L-Cystathionine. Reaction R13363. No gene is listed for this step.
8) L-Cystathionine => L-Homocysteine. L-Cystathionine + H2O <=> L-Homocysteine + Ammonia + Pyruvate (R01286, EC 4.4.1.13). Catalysed by cysteine-S-conjugate beta-lyase: KUF55_03340.
9) L-Homocysteine => L-Methionine. 5-Methyltetrahydropteroyltri-L-glutamate + L-Homocysteine <=> Tetrahydropteroyltri-L-glutamate + L-Methionine (R04405, EC 2.1.1.14). Catalysed by 5-methyltetrahydropteroyltriglutamate--homocysteine methyltransferase: metE (KUF55_03465).

## Reaction sequence 2
1) L-Serine <=> O-Acetyl-L-serine. L-Serine + Acetyl-CoA <=> O-Acetyl-L-serine + CoA (R00586, EC 2.3.1.30). Catalysed by serine O-acetyltransferase: cysE (KUF55_09880).
2) O-Acetyl-L-serine + Hydrogen sulfide => L-Cysteine. O-Acetyl-L-serine + Hydrogen sulfide <=> L-Cysteine + Acetate (R00897, EC 2.5.1.47). Catalysed by cysteine synthase: cysK (KUF55_09875).

## Reaction sequence 3 (genes listed for only part of it)
1) L-Methionine => S-Adenosyl-L-methionine. Orthophosphate + Diphosphate + S-Adenosyl-L-methionine <=> ATP + L-Methionine + H2O (R00177, EC 2.5.1.6). Catalysed by S-adenosylmethionine synthetase: metK (KUF55_08500).
2) S-Adenosyl-L-methionine => S-Adenosyl-L-homocysteine. Reaction R10404. No gene is listed for this step.
3) S-Adenosyl-L-homocysteine => S-Ribosyl-L-homocysteine. S-Adenosyl-L-homocysteine + H2O <=> S-Ribosyl-L-homocysteine + Adenine (R00194, EC 3.2.2.9). Catalysed by adenosylhomocysteine nucleosidase: mtnN (KUF55_09685).
4) S-Ribosyl-L-homocysteine => L-Homocysteine. S-Ribosyl-L-homocysteine <=> (S)-4,5-Dihydroxypentane-2,3-dione + L-Homocysteine (R01291, EC 4.4.1.21). Catalysed by S-ribosylhomocysteine lyase: KUF55_09680.
5) L-Homocysteine => L-Cystathionine. Reaction R10305. No gene is listed for this step.
6) L-Cystathionine <=> L-Cysteine. Reaction R01001. No gene is listed for this step.

## Further reactions
- 5'-Methylthioadenosine => 5-Methylthio-D-ribose. 5'-Methylthioadenosine + H2O <=> Adenine + 5-Methylthio-D-ribose (R01401, EC 3.2.2.9). Catalysed by adenosylhomocysteine nucleosidase: mtnN.
- 5'-Methylthioadenosine => S-Methyl-5-thio-D-ribose 1-phosphate. 5'-Methylthioadenosine + Orthophosphate <=> Adenine + S-Methyl-5-thio-D-ribose 1-phosphate (R01402, EC 2.4.2.28). Catalysed by purine-nucleoside/S-methyl-5'-thioadenosine phosphorylase / adenosine deaminase: KUF55_06620.
- L-Serine + L-Homocysteine => L-Cystathionine. L-Serine + L-Homocysteine <=> L-Cystathionine + H2O (R01290, EC 4.2.1.22). Catalysed by cystathionine beta-synthase: KUF55_12645.
- Methanethiol => L-Methionine. O-Acetyl-L-homoserine + Methanethiol <=> L-Methionine + Acetate (R00651, EC 2.5.1.49). Catalysed by O-acetylhomoserine (thiol)-lyase: KUF55_01055, KUF55_03470, KUF55_04560.
- L-Homoserine => O-Acetyl-L-homoserine. Acetyl-CoA + L-Homoserine <=> CoA + O-Acetyl-L-homoserine (R01776, EC 2.3.1.31). Catalysed by homoserine O-acetyltransferase/O-succinyltransferase: KUF55_04565.
- O-Acetyl-L-homoserine => L-Homocysteine. O-Acetyl-L-homoserine + Hydrogen sulfide <=> L-Homocysteine + Acetate (R01287, EC 2.5.1.49). Catalysed by O-acetylhomoserine (thiol)-lyase: KUF55_01055, KUF55_03470, KUF55_04560.
- O-Acetyl-L-homoserine => L-Homocysteine. O-Acetyl-L-homoserine + Thiosulfate + Thioredoxin + H+ <=> L-Homocysteine + Sulfite + Thioredoxin disulfide + Acetate (R02026). Catalysed by cystathionine gamma-synthase: KUF55_02130, KUF55_03475, KUF55_12640; O-acetylhomoserine (thiol)-lyase: KUF55_01055, KUF55_03470, KUF55_04560.
- O-Acetyl-L-homoserine => L-Cystathionine. O-Acetyl-L-homoserine + L-Cysteine <=> L-Cystathionine + Acetate (R03217, EC 2.5.1.48). Catalysed by cystathionine gamma-synthase: KUF55_02130, KUF55_03475, KUF55_12640.
- O-Succinyl-L-homoserine => 2-Oxobutanoate. O-Succinyl-L-homoserine + H2O <=> 2-Oxobutanoate + Succinate + Ammonia (R00999, EC 2.5.1.48). Catalysed by cystathionine gamma-synthase: KUF55_02130, KUF55_03475, KUF55_12640.
- 2-Oxobutanoate <=> (S)-2-Aminobutanoate. (S)-2-Aminobutanoate + 2-Oxoglutarate <=> 2-Oxobutanoate + L-Glutamate (R10991, EC 2.6.1.42). Catalysed by branched-chain amino acid aminotransferase: KUF55_10560.
- O-Succinyl-L-homoserine => L-Homocysteine. O-Succinyl-L-homoserine + Hydrogen sulfide <=> L-Homocysteine + Succinate (R01288, EC 2.5.1.48). Catalysed by cystathionine gamma-synthase: KUF55_02130, KUF55_03475, KUF55_12640.
- L-Cysteine <=> Pyruvate. L-Cysteine + H2O <=> Hydrogen sulfide + Pyruvate + Ammonia (R00782, EC 4.4.1.13, 4.4.1.28). Catalysed by cysteine-S-conjugate beta-lyase: KUF55_03340; L-cysteine desulfidase: KUF55_11420.
- 3-Sulfino-L-alanine => 3-Sulfinylpyruvate. 3-Sulfino-L-alanine + 2-Oxoglutarate <=> 3-Sulfinylpyruvate + L-Glutamate (R02619, EC 2.6.1.1). Catalysed by aspartate aminotransferase: KUF55_12440.
- Mercaptopyruvate => Pyruvate. Mercaptopyruvate + Thioredoxin <=> Hydrogen sulfide + Pyruvate + Thioredoxin disulfide (R03105, EC 2.8.1.2). Catalysed by thiosulfate/3-mercaptopyruvate sulfurtransferase: KUF55_07070, KUF55_11415.
- L-Cysteine <=> Mercaptopyruvate. L-Cysteine + 2-Oxoglutarate <=> Mercaptopyruvate + Glutamate (R00896, EC 2.6.1.1). Catalysed by aspartate aminotransferase: KUF55_12440.
- L-Cysteate <=> 3-Sulfopyruvate. L-Cysteate + 2-Oxoglutarate <=> 3-Sulfopyruvate + L-Glutamate (R02433, EC 2.6.1.1). Catalysed by aspartate aminotransferase: KUF55_12440.
- L-Cystine => Thiocysteine. L-Cystine + H2O <=> Pyruvate + Ammonia + Thiocysteine (R02408, EC 4.4.1.13). Catalysed by cysteine-S-conjugate beta-lyase: KUF55_03340.
- L-Serine => Dehydroalanine. L-Serine <=> Dehydroalanine + H2O (R00590, EC 4.3.1.17). Catalysed by L-serine dehydratase: KUF55_14000.
- O-Phospho-L-serine <=> 3-Phosphonooxypyruvate. O-Phospho-L-serine + 2-Oxoglutarate <=> 3-Phosphonooxypyruvate + L-Glutamate (R04173, EC 2.6.1.52). Catalysed by phosphoserine aminotransferase: serC (KUF55_02515).
- 3-Phosphonooxypyruvate <=> 3-Phospho-D-glycerate. 3-Phospho-D-glycerate + NAD+ <=> 3-Phosphonooxypyruvate + NADH + H+ (R01513, EC 1.1.1.95). Catalysed by D-3-phosphoglycerate dehydrogenase / 2-oxoglutarate reductase: serA (KUF55_10620).
- O-Phospho-L-serine => L-Cysteine. O-Phospho-L-serine + Hydrogen sulfide <=> L-Cysteine + Orthophosphate (R07274, EC 2.5.1.47). Catalysed by cysteine synthase: cysK.
- (2R)-3-Sulfolactate <=> 3-Sulfopyruvate. (2R)-3-Sulfolactate + NAD+ <=> 3-Sulfopyruvate + NADH + H+ (R07136, EC 1.1.1.37). Catalysed by malate dehydrogenase: KUF55_13645.

Name of this pathway: Cysteine and methionine metabolism - Paeniglutamicibacter sp. Y32M11
KEGG pathway paey00270
Class: Metabolism > Amino acid metabolism

## Modules complete in this genome
- Cysteine biosynthesis, serine => cysteine (M00021)
- Methionine biosynthesis, aspartate => homoserine => methionine (M00017)
